# O-Antigen repeat unit biosynthesis - Candidatus Melainabacteria bacterium MEL.A1
KEGG pathway mbf00542
Organism: Candidatus Melainabacteria bacterium MEL.A1 (Prokaryotes > Bacteria > Melainabacteria > unclassified Melainabacteria)
Projected from a reference pathway through KEGG orthologs, so not all of it need apply to this organism.
Class: Metabolism > Glycan biosynthesis and metabolism

## Genes
  BHV42_06700: hypothetical protein [K02851; EC 2.7.8.33, 2.7.8.35]
